Organism: Mastacembelus armatus. Proteins placed by automatic annotation (unreviewed entries).

Sub-pathway: S-methyl-5-thio-alpha-D-ribose 1-phosphate from S-methyl-5'-thioadenosine (phosphorylase route)
Step 1 of 1: S-methyl-5'-thioadenosine phosphorylase (EC 2.4.2.28). Genes: MTAP (A0A3Q3SG70)
  S-methyl-5'-thioadenosine + phosphate = 5-(methylsulfanyl)-alpha-D-ribose 1-phosphate + adenine [RHEA:11852]

Sub-pathway: L-methionine from S-methyl-5-thio-alpha-D-ribose 1-phosphate
Step 1 of 6: S-methyl-5-thioribose-1-phosphate isomerase (EC 5.3.1.23). Genes: MRI1 (A0A3Q3S4N0)
  5-(methylsulfanyl)-alpha-D-ribose 1-phosphate = 5-(methylsulfanyl)-D-ribulose 1-phosphate [RHEA:19989]
Step 2 of 6: methylthioribulose 1-phosphate dehydratase (EC 4.2.1.109). Genes: APIP (A0A3Q3SEL9)
  5-(methylsulfanyl)-D-ribulose 1-phosphate = 5-methylsulfanyl-2,3-dioxopentyl phosphate + H2O [RHEA:15549]
Step 3 of 6: acireductone synthase (EC 3.1.3.77). Genes: ENOPH1 (A0A7N9AZ44)
  5-methylsulfanyl-2,3-dioxopentyl phosphate + H2O = 1,2-dihydroxy-5-(methylsulfanyl)pent-1-en-3-one + phosphate [RHEA:21700]
Step 5 of 6: acireductone dioxygenase (Fe(2+)-requiring) (EC 1.13.11.54); acireductone dioxygenase (Ni(2+)-requiring) (EC 1.13.11.53). Genes: ADI1 (A0A3Q3MKH1)
  1,2-dihydroxy-5-(methylsulfanyl)pent-1-en-3-one + O2 = 4-methylsulfanyl-2-oxobutanoate + formate + 2 H(+) [RHEA:24504]
  1,2-dihydroxy-5-(methylsulfanyl)pent-1-en-3-one + O2 = 3-(methylsulfanyl)propanoate + CO + formate + 2 H(+) [RHEA:14161]

Pathway: L-methionine biosynthesis via salvage pathway (amino-acid biosynthesis) in Mastacembelus armatus.
